Peptidoglycan recycling in Virgibacillus pantothenticus

Class: Cell wall biogenesis. Proteins placed by automatic annotation (unreviewed entries).

Member: anhydro-N-acetylmuramic acid kinase (EC 2.7.1.170). Genes: anmK (AFK71_14985, A0A0L0QMB3)
  1,6-anhydro-N-acetyl-beta-muramate + ATP + H2O = N-acetyl-D-muramate 6-phosphate + ADP + H(+) [RHEA:24952]
